# 676720378 targets

Organism: Sisymbrium irio
Source: PlantRegMap
Method: promoter scan with the factor's binding motif, no further support

Genes with the motif in their promoter (504):
676695484, 676695562, 676696016, 676696156, 676697520, 676697682, 676697866, 676698044, 676698196, 676698248, 676699214, 676699292, 676699362, 676699892, 676700148, 676700572, 676700940, 676701100, 676701340, 676701346, 676701556, 676701870, 676701964, 676702190, 676702192,
676702212, 676702650, 676702962, 676703010, 676703088, 676703102, 676703414, 676703462, 676703522, 676703540, 676703742, 676703818, 676703934, 676703936, 676704000, 676704214, 676704652, 676704700, 676704866, 676705122, 676705158, 676705356, 676705410, 676705578, 676705630,
676705684, 676705690, 676706030, 676706154, 676706174, 676706200, 676706220, 676706458, 676706516, 676706664, 676706738, 676706902, 676706946, 676707062, 676707512, 676707514, 676707708, 676707718, 676707902, 676707960, 676709184, 676709230, 676709538, 676709766, 676709822,
676710468, 676710662, 676710922, 676710940, 676710956, 676710958, 676711114, 676711254, 676711302, 676711404, 676711644, 676711752, 676711890, 676712210, 676712484, 676712656, 676712744, 676713042, 676713056, 676713244, 676713296, 676713420, 676713436, 676713546, 676713744,
676713880, 676714336, 676715196, 676715198, 676715394, 676715634, 676716084, 676716164, 676716438, 676716720, 676716790, 676716798, 676716822, 676717368, 676717398, 676717520, 676717598, 676717858, 676718122, 676718176, 676718206, 676718444, 676718510, 676718824, 676719112,
676719206, 676719598, 676719600, 676719680, 676720132, 676720208, 676720300, 676721646, 676721918, 676721940, 676721994, 676722378, 676722688, 676722820, 676722822, 676722856, 676723188, 676723380, 676723882, 676724218, 676724748, 676724796, 676724852, 676725040, 676725424,
676725814, 676726198, 676726940, 676726942, 676727038, 676727440, 676727572, 676728070, 676728134, 676728240, 676728454, 676728544, 676728696, 676728748, 676728918, 676728944, 676729104, 676729232, 676729942, 676730036, 676730202, 676730228, 676730300, 676732182, 676732392,
676732442, 676732562, 676732610, 676732640, 676733028, 676733344, 676733700, 676733744, 676733746, 676733756, 676733758, 676733784, 676733928, 676733994, 676734184, 676734258, 676734312, 676734356, 676734530, 676734638, 676734748, 676735390, 676735556, 676735586, 676735942,
676736006, 676736294, 676736476, 676736584, 676736650, 676736778, 676736810, 676737066, 676737282, 676737472, 676737550, 676738362, 676738478, 676738682, 676738684, 676738874, 676739274, 676739358, 676739716, 676739890, 676739920, 676740552, 676740764, 676741174, 676741358,
676741516, 676741866, 676741870, 676742000, 676742022, 676742028, 676742040, 676742228, 676742606, 676742710, 676742904, 676742974, 676743130, 676743132, 676743336, 676743370, 676743502, 676743558, 676743808, 676744492, 676744510, 676744792, 676744804, 676744828, 676744830,
676745426, 676745452, 676745536, 676746186, 676746708, 676746950, 676747320, 676747452, 676747608, 676747726, 676747840, 676748070, 676748606, 676749218, 676749370, 676749372, 676749580, 676750352, 676750512, 676751142, 676751148, 676751174, 676751618, 676751744, 676751868,
676751892, 676752254, 676752764, 676753016, 676753044, 676753076, 676753204, 676753522, 676753538, 676753670, 676754312, 676754452, 676754520, 676754896, 676754996, 676755176, 676755518, 676755930, 676755984, 676756342, 676756476, 676757120, 676757236, 676757238, 676758160,
676758274, 676758280, 676758328, 676758758, 676758946, 676759008, 676759218, 676759328, 676759406, 676760940, 676761008, 676761168, 676761806, 676762032, 676762134, 676762196, 676762664, 676763414, 676763440, 676763490, 676763514, 676763552, 676763726, 676763776, 676763852,
676764162, 676764750, 676765162, 676765682, 676766118, 676766296, 676766314, 676766654, 676766738, 676766790, 676767068, 676767136, 676767150, 676767198, 676767236, 676767426, 676767544, 676767850, 676767906, 676767936, 676768128, 676768416, 676768970, 676769002, 676769244,
676769280, 676769868, 676769884, 676769886, 676769998, 676770058, 676770138, 676770170, 676770378, 676770422, 676770510, 676770800, 676771128, 676771220, 676771442, 676771484, 676771598, 676771754, 676771862, 676771966, 676772392, 676772412, 676772600, 676772640, 676772642,
676772778, 676772926, 676773002, 676773338, 676773520, 676773882, 676773900, 676773908, 676773930, 676774044, 676775040, 676775092, 676775192, 676775624, 676775626, 676775812, 676776266, 676776294, 676776862, 676776938, 676777066, 676777076, 676777080, 676777296, 676777304,
676777572, 676777776, 676778192, 676778356, 676778386, 676778514, 676778638, 676778994, 676779028, 676779108, 676779280, 676779284, 676779312, 676779318, 676779508, 676779534, 676779624, 676779626, 676779644, 676779944, 676779978, 676780256, 676780364, 676780376, 676780440,
676780490, 676780556, 676780596, 676780786, 676780844, 676781046, 676781188, 676781216, 676782160, 676782182, 676782734, 676782808, 676782834, 676783394, 676783450, 676783514, 676783546, 676783746, 676783836, 676783930, 676784204, 676784306, 676784420, 676784532, 676784902,
676785858, 676785982, 676786176, 676786374, 676786604, 676786822, 676786858, 676787134, 676787334, 676787598, 676787836, 676788294, 676788460, 676788490, 676788658, 676788744, 676788856, 676788864, 676788930, 676789456, 676789522, 676789682, 676790060, 676790096, 676790378,
676790382, 676790596, 676790732, 676790750, 676790918, 676790948, 676791038, 676791040, 676791252, 676791286, 676791460, 676791650, 676791712, 676791720, 676792342, 676792934, 676793102, 676793122, 676793336, 676793810, 676794132, 676794194, 676794264, 676794372, 676794710,
676794712, 676794858, 676794892, 676794896
